L-arginine biosynthesis in Toxostoma redivivum

Class: Amino-acid biosynthesis. Proteins placed by automatic annotation (unreviewed entries).

Sub-pathway: L-arginine from L-ornithine and carbamoyl phosphate
Step 2 of 3: argininosuccinate synthase (EC 6.3.4.5). Genes: Ass1 (TOXRED_R13686, A0A7K5J8I4)
  L-citrulline + L-aspartate + ATP = 2-(N(omega)-L-arginino)succinate + AMP + diphosphate + H(+) [RHEA:10932]
